Murein Recycling in Actibacterium mucosum KCTC 23349
Subsystem of EMBL GEMs Actibacterium mucosum KCTC 23349, a genome-scale metabolic model of Actibacterium mucosum KCTC 23349. It holds 17 reactions and 20 genes.
The model file names no subsystems; reactions are grouped by the subsystem or pathway that their identifiers have in BiGG, VMH, KEGG or MetaCyc, so a group may be only a fragment of its pathway.

reaction | equation | compartment | EC | gene rule | PMID
Murein D,D-endopeptidase (murein5px4p) (periplasm) | H2O + Two disacharide linked murein units, pentapeptide crosslinked tetrapeptide (A2pm->D-ala) (middle of chain) -> Two linked disacharide pentapeptide and tetrapeptide murein units (uncrosslinked, middle of chain) | periplasm | - | WP_035255692.1 or WP_035256408.1 | -
Murein D,D-endopeptidase (murein4px4px4p) (periplasm) | H2O + Three disacharide linked murein units (tetrapeptide crosslinked tetrapeptide (A2pm->D-ala) & tetrapeptide corsslinked tetrapeptide (A2pm->D-ala)) (middle of chain) -> Three disacharide linked murein units (tetrapeptide crosslinked tetrapeptide (A2pm->D-ala), one uncrosslinked tetrapaptide) (middle of chain) | periplasm | - | WP_035255692.1 or WP_035256408.1 | -
Murein lytic transglycosylase (murein4px4p4p) (periplasm) | Three disacharide linked murein units (tetrapeptide crosslinked tetrapeptide (A2pm->D-ala), one uncrosslinked tetrapaptide) (middle of chain) -> N-Acetyl-D-glucosamine(anhydrous)N-Acetylmuramyl-tetrapeptide + Two disacharide linked murein units, tetrapeptide corsslinked tetrapeptide (A2pm->D-ala) (middle of chain) | periplasm | - | WP_035255512.1 or WP_035262823.1 or WP_051587717.1 or WP_051588269.1 or WP_051588434.1 or WP_081805358.1 | -
N-Acetyl-D-glucosamine(anhydrous)N-Acetylmuramyl-tetrapeptide amidase (periplasm) | N-Acetyl-D-glucosamine(anhydrous)N-Acetylmuramyl-tetrapeptide + H2O -> L-alanine-D-glutamate-meso-2,6-diaminoheptanedioate-D-alanine + N-Acetyl-D-glucosamine(anhydrous)N-Acetylmuramic acid | periplasm | - | WP_035261190.1 | -
Tetrapeptide L,D-carboxypeptidase (periplasm) | L-alanine-D-glutamate-meso-2,6-diaminoheptanedioate-D-alanine + H2O -> L-alanine-D-glutamate-meso-2,6-diaminoheptanedioate + D-Alanine | periplasm | - | - | -
Tripeptide (LalaDgluMdap) transport via ABC system (periplasm) | ATP [cytosol] + H2O [cytosol] + L-alanine-D-glutamate-meso-2,6-diaminoheptanedioate [periplasm] -> L-alanine-D-glutamate-meso-2,6-diaminoheptanedioate [cytosol] + ADP [cytosol] + H+ [cytosol] + Phosphate [cytosol] | several | - | WP_035257331.1 and WP_035259455.1 and WP_035259459.1 and WP_035259821.1 and WP_035259982.1 | -
L-alanyl-gamma-D-glutamyl-meso-diaminopimelate hydrolase | L-alanine-D-glutamate-meso-2,6-diaminoheptanedioate + H2O -> Meso-2,6-Diaminoheptanedioate + L-alanine-D-glutamate | cytosol | - | - | -
L-alanyl-gamma-glutamate epimerase | L-alanine-D-glutamate <-> L-alanine-L-glutamate | cytosol | 5.1.1.20 | WP_035259909.1 | -
L-alanyl-gamma-L-glutamate peptidase | L-alanine-L-glutamate + H2O -> L-Alanine + L-Glutamate | cytosol | 3.4.13.18 | - | -
UDP-N-acetylmuramate:L-alanyl-gamma-D-glutamyl-meso-diaminopimelate ligase | L-alanine-D-glutamate-meso-2,6-diaminoheptanedioate + ATP + UDP-N-acetylmuramate -> ADP + H+ + Phosphate + UDP-N-acetylmuramoyl-L-alanyl-D-gamma-glutamyl-meso-2,6-diaminopimelate | cytosol | - | - | -
Murein D,D-endopeptidase (murein4px4p) (periplasm) | H2O + Two disacharide linked murein units, tetrapeptide corsslinked tetrapeptide (A2pm->D-ala) (middle of chain) -> Two linked disacharide tetrapeptide murein units (uncrosslinked, middle of chain) | periplasm | - | WP_035255692.1 or WP_035256408.1 | -
Murein lytic transglycosylase (murein4p4p) (periplasm) | Two linked disacharide tetrapeptide murein units (uncrosslinked, middle of chain) -> 2 N-Acetyl-D-glucosamine(anhydrous)N-Acetylmuramyl-tetrapeptide | periplasm | - | WP_035255512.1 or WP_035262823.1 or WP_051587717.1 or WP_051588269.1 or WP_051588434.1 or WP_081805358.1 | -
Murein L,D-endopeptidase (murein3px3p) (periplasm) | H2O + Two disacharide linked murein units, tripeptide crosslinked tripeptide (A2pm->A2pm) (middle of chain) -> Two linked disacharide tripeptide murein units (uncrosslinked, middle of chain) | periplasm | - | WP_035255903.1 or WP_035261186.1 or WP_035261210.1 or WP_035262681.1 or WP_081805363.1 | -
Murein lytic transglycosylase (murein3p3p) (periplasm) | Two linked disacharide tripeptide murein units (uncrosslinked, middle of chain) -> 2 N-Acetyl-D-glucosamine(anhydrous)N-Acetylmuramyl-tripeptide | periplasm | - | WP_035255512.1 or WP_035262823.1 or WP_051587717.1 or WP_051588269.1 or WP_051588434.1 or WP_081805358.1 | -
N-Acetyl-D-glucosamine(anhydrous)N-Acetylmuramyl-tripeptide amidase (periplasm) | N-Acetyl-D-glucosamine(anhydrous)N-Acetylmuramyl-tripeptide + H2O -> L-alanine-D-glutamate-meso-2,6-diaminoheptanedioate + N-Acetyl-D-glucosamine(anhydrous)N-Acetylmuramic acid | periplasm | - | WP_035261190.1 | -
Murein L,D-endopeptidase (murein5px3p) (periplasm) | H2O + Two disacharide linked murein units, pentapeptide corsslinked tripeptide (A2pm->A2pm) (middle of chain) -> Two linked disacharide pentapeptide and tripeptide murein units (uncrosslinked, middle of chain) | periplasm | - | WP_035255903.1 or WP_035261186.1 or WP_035261210.1 or WP_035262681.1 or WP_081805363.1 | -
Murein lytic transglycosylase (murein4p3p) (periplasm) | Two linked disacharide tetrapeptide and tripeptide murein units (uncrosslinked, middle of chain) -> N-Acetyl-D-glucosamine(anhydrous)N-Acetylmuramyl-tripeptide + N-Acetyl-D-glucosamine(anhydrous)N-Acetylmuramyl-tetrapeptide | periplasm | - | WP_035255512.1 or WP_035262823.1 or WP_051587717.1 or WP_051588269.1 or WP_051588434.1 or WP_081805358.1 | -